Pathway: beta-Lactam resistance - Aspergillus chevalieri
KEGG pathway ache01501
Organism: Aspergillus chevalieri (Eukaryotes > Fungi > Ascomycetes > Eurotiomycetes)
Derived from the reference map by orthology, which does not show that the pathway is active here.
Only part of this genome's gene assignments is listed here.
Class: Human Diseases > Drug resistance: antimicrobial

[Genes]
  ACHE_21174S: uncharacterized protein [K01207; EC 3.2.1.52]
  ACHE_60713S: uncharacterized protein [K01207; EC 3.2.1.52]
